MapMan bin: Protein translocation > nucleus > nucleocytoplasmic transport > nuclear pore complex (NPC) > nuclear basket > nucleoporin (NUP50)
Species: Brassica oleracea
Database: MapMan bin assignment (PLAZA 5.0)
Identifier: 23.5.1.1.5.1
Parent bin: Protein translocation > nucleus > nucleocytoplasmic transport > nuclear pore complex (NPC) > nuclear basket

Genes assigned to this bin (4):
BolC3t17078H BolC3t21386H BolC6t35869H BolC6t36574H
